A KEGG organism pathway
Organism: Roseovarius phycicola (Prokaryotes > Bacteria > Alphaproteobacteria > Roseovarius)
Projected from a reference pathway through KEGG orthologs, so not all of it need apply to this organism.
Only part of this genome's gene assignments is listed here.

## Reaction sequence 1
1) Pyruvate => (S)-2-Acetolactate. (S)-2-Acetolactate + CO2 <=> 2 Pyruvate (R00226, EC 2.2.1.6). Catalysed by acetolactate synthase I/II/III large subunit: RZ517_03040, RZ517_10945, RZ517_13440, RZ517_14050; acetolactate synthase I/III small subunit: ilvN (RZ517_10955).
2) (S)-2-Acetolactate <=> 3-Hydroxy-3-methyl-2-oxobutanoic acid (R05071, EC 1.1.1.86). Catalysed by ketol-acid reductoisomerase: ilvC (RZ517_12980).
3) 3-Hydroxy-3-methyl-2-oxobutanoic acid <=> (R)-2,3-Dihydroxy-3-methylbutanoate. (R)-2,3-Dihydroxy-3-methylbutanoate + NADP+ <=> 3-Hydroxy-3-methyl-2-oxobutanoic acid + NADPH + H+ (R04440, EC 1.1.1.86). Catalysed by ketol-acid reductoisomerase: ilvC.
* Alternative to steps 2-3: (S)-2-Acetolactate => (R)-2,3-Dihydroxy-3-methylbutanoate. (R)-2,3-Dihydroxy-3-methylbutanoate + NADP+ <=> (S)-2-Acetolactate + NADPH + H+ (R04439, EC 1.1.1.86). Catalysed by ketol-acid reductoisomerase: ilvC.
4) (R)-2,3-Dihydroxy-3-methylbutanoate => 3-Methyl-2-oxobutanoic acid. (R)-2,3-Dihydroxy-3-methylbutanoate <=> 3-Methyl-2-oxobutanoic acid + H2O (R04441, EC 4.2.1.9). Catalysed by dihydroxy-acid dehydratase: ilvD (RZ517_03895).
5) 3-Methyl-2-oxobutanoic acid => L-Valine. L-Valine + 2-Oxoglutarate <=> 3-Methyl-2-oxobutanoic acid + L-Glutamate (R01214, EC 2.6.1.42). Catalysed by branched-chain amino acid aminotransferase: RZ517_00350, RZ517_00775, RZ517_17145.
6) New starting compound: 2-Oxobutanoate => (S)-2-Aceto-2-hydroxybutanoate. Pyruvate + 2-Oxobutanoate <=> (S)-2-Aceto-2-hydroxybutanoate + CO2 (R08648, EC 2.2.1.6). Catalysed by acetolactate synthase I/II/III large subunit: RZ517_03040, RZ517_10945, RZ517_13440, RZ517_14050; acetolactate synthase I/III small subunit: ilvN.
7) (S)-2-Aceto-2-hydroxybutanoate <=> (R)-3-Hydroxy-3-methyl-2-oxopentanoate (R05069, EC 1.1.1.86). Catalysed by ketol-acid reductoisomerase: ilvC.
8) (R)-3-Hydroxy-3-methyl-2-oxopentanoate <=> (R)-2,3-Dihydroxy-3-methylpentanoate. (R)-2,3-Dihydroxy-3-methylpentanoate + NADP+ <=> (R)-3-Hydroxy-3-methyl-2-oxopentanoate + NADPH + H+ (R05068, EC 1.1.1.86). Catalysed by ketol-acid reductoisomerase: ilvC.
9) (R)-2,3-Dihydroxy-3-methylpentanoate => (S)-3-Methyl-2-oxopentanoic acid. (R)-2,3-Dihydroxy-3-methylpentanoate <=> (S)-3-Methyl-2-oxopentanoic acid + H2O (R05070, EC 4.2.1.9). Catalysed by dihydroxy-acid dehydratase: ilvD.
10) (S)-3-Methyl-2-oxopentanoic acid => L-Isoleucine. L-Isoleucine + 2-Oxoglutarate <=> (S)-3-Methyl-2-oxopentanoic acid + L-Glutamate (R02199, EC 2.6.1.42). Catalysed by branched-chain amino acid aminotransferase: RZ517_00350, RZ517_00775, RZ517_17145.

## Reaction sequence 2
1) 3-Methyl-2-oxobutanoic acid + Acetyl-CoA => alpha-Isopropylmalate. alpha-Isopropylmalate + CoA <=> Acetyl-CoA + 3-Methyl-2-oxobutanoic acid + H2O (R01213, EC 2.3.3.13). Catalysed by 2-isopropylmalate synthase: cimA (RZ517_08660), RZ517_15195.
2) alpha-Isopropylmalate <=> (2R,3S)-3-Isopropylmalate. alpha-Isopropylmalate <=> 2-Isopropylmaleate + H2O (R03968, EC 4.2.1.33). Catalysed by 3-isopropylmalate/(R)-2-methylmalate dehydratase large subunit: leuC (RZ517_00335); 3-isopropylmalate/(R)-2-methylmalate dehydratase small subunit: leuD (RZ517_00330). Then: (2R,3S)-3-Isopropylmalate <=> 2-Isopropylmaleate + H2O (R04001, EC 4.2.1.33). Catalysed by 3-isopropylmalate/(R)-2-methylmalate dehydratase large subunit: leuC; 3-isopropylmalate/(R)-2-methylmalate dehydratase small subunit: leuD.
3) (2R,3S)-3-Isopropylmalate => 4-Methyl-2-oxopentanoate. (2R,3S)-3-Isopropylmalate + NAD+ <=> (2S)-2-Isopropyl-3-oxosuccinate + NADH + H+ (R04426, EC 1.1.1.85). Catalysed by 3-isopropylmalate dehydrogenase: leuB (RZ517_00310), RZ517_13415. Then: 4-Methyl-2-oxopentanoate + CO2 <=> (2S)-2-Isopropyl-3-oxosuccinate (R01652). Non-enzymatic.

## Reaction sequence 3 (genes listed for only part of it)
1) Pyruvate => (R)-2-Methylmalate. Reaction R07399.
2) (R)-2-Methylmalate => 2-Methylmaleate. (R)-2-Methylmalate <=> 2-Methylmaleate + H2O (R03896, EC 4.2.1.35). Catalysed by 3-isopropylmalate/(R)-2-methylmalate dehydratase large subunit: leuC; 3-isopropylmalate/(R)-2-methylmalate dehydratase small subunit: leuD.
3) 2-Methylmaleate => D-erythro-3-Methylmalate. 2-Methylmaleate + H2O <=> D-erythro-3-Methylmalate (R03898, EC 4.2.1.35). Catalysed by 3-isopropylmalate/(R)-2-methylmalate dehydratase large subunit: leuC; 3-isopropylmalate/(R)-2-methylmalate dehydratase small subunit: leuD.
4) D-erythro-3-Methylmalate => 2-Oxobutanoate. 2-Oxobutanoate + CO2 + NADH + H+ <=> D-erythro-3-Methylmalate + NAD+ (R00994, EC 1.1.1.85). Catalysed by 3-isopropylmalate dehydrogenase: leuB, RZ517_13415.

## Further reactions
* L-Threonine => 2-Oxobutanoate. L-Threonine <=> 2-Oxobutanoate + Ammonia (R00996, EC 4.3.1.19). Catalysed by threonine dehydratase: RZ517_13245, RZ517_16880.
* L-Leucine <=> 4-Methyl-2-oxopentanoate. L-Leucine + 2-Oxoglutarate <=> 4-Methyl-2-oxopentanoate + L-Glutamate (R01090, EC 2.6.1.42). Catalysed by branched-chain amino acid aminotransferase: RZ517_00350, RZ517_00775, RZ517_17145.

Name of this pathway: Valine, leucine and isoleucine biosynthesis - Roseovarius phycicola
KEGG pathway rphc00290
Class: Metabolism > Amino acid metabolism

## Modules complete in this genome
* Valine/isoleucine biosynthesis, pyruvate => valine / 2-oxobutanoate => isoleucine (M00019)
* Isoleucine biosynthesis, threonine => 2-oxobutanoate => isoleucine (M00570)
* Leucine biosynthesis, 2-oxoisovalerate => 2-oxoisocaproate (M00432)
